# Chlorocyclohexane and chlorobenzene degradation - Glaciecola sp. 4H-3-7+YE-5
KEGG pathway gag00361
Organism: Glaciecola sp. 4H-3-7+YE-5 (Prokaryotes > Bacteria > other Gammaproteobacteria > Glaciecola)
Derived from the reference map by orthology, which does not show that the pathway is active here.
Class: Metabolism > Xenobiotics biodegradation and metabolism

Reactions
* 1,3,4,6-Tetrachloro-1,4-cyclohexadiene => 2,4,5-Trichloro-2,5-cyclohexadiene-1-ol. 1,3,4,6-Tetrachloro-1,4-cyclohexadiene + H2O <=> 2,4,5-Trichloro-2,5-cyclohexadiene-1-ol + Hydrochloric acid (R05369, EC 3.8.1.5). Catalysed by haloalkane dehalogenase: Glaag_2026.
* 2,4,5-Trichloro-2,5-cyclohexadiene-1-ol => 2,5-Dichloro-2,5-cyclohexadiene-1,4-diol. 2,4,5-Trichloro-2,5-cyclohexadiene-1-ol + H2O <=> 2,5-Dichloro-2,5-cyclohexadiene-1,4-diol + Hydrochloric acid (R05370, EC 3.8.1.5). Catalysed by haloalkane dehalogenase: Glaag_2026.
* Benzene-1,2,4-triol => 2-Maleylacetate. Benzene-1,2,4-triol + Oxygen <=> 2-Maleylacetate (R03891, EC 1.13.11.37). Catalysed by hydroxyquinol 1,2-dioxygenase: Glaag_2383.
* 2,5-Dichloro-carboxymethylenebut-2-en-4-olide => 2,5-Dichloro-4-oxohex-2-enedioate. 2,5-Dichloro-carboxymethylenebut-2-en-4-olide + H2O <=> 2,5-Dichloro-4-oxohex-2-enedioate (R06835, EC 3.1.1.45). Catalysed by carboxymethylenebutenolidase: Glaag_2784.
* Chloroacetic acid => Glycolate. Chloroacetic acid + H2O <=> Glycolate + Hydrochloric acid (R05287, EC 3.8.1.2). Catalysed by 2-haloacid dehalogenase: Glaag_0188.
* cis-2-Chloro-4-carboxymethylenebut-2-en-1,4-olide => 2-Chloromaleylacetate. cis-2-Chloro-4-carboxymethylenebut-2-en-1,4-olide + H2O <=> 2-Chloromaleylacetate (R05511, EC 3.1.1.45). Catalysed by carboxymethylenebutenolidase: Glaag_2784.
* trans-4-Carboxymethylenebut-2-en-4-olide => 2-Maleylacetate. trans-4-Carboxymethylenebut-2-en-4-olide + H2O <=> 2-Maleylacetate (R06838, EC 3.1.1.45). Catalysed by carboxymethylenebutenolidase: Glaag_2784.
* cis-4-Carboxymethylenebut-2-en-4-olide => 2-Maleylacetate. cis-4-Carboxymethylenebut-2-en-4-olide + H2O <=> 2-Maleylacetate (R03893, EC 3.1.1.45). Catalysed by carboxymethylenebutenolidase: Glaag_2784.
* Protoanemonin => cis-Acetylacrylate. Protoanemonin + H2O <=> cis-Acetylacrylate (R05510, EC 3.1.1.45). Catalysed by carboxymethylenebutenolidase: Glaag_2784.
* beta-1,2,3,4,5,6-Hexachlorocyclohexane => beta-2,3,4,5,6-Pentachlorocyclohexanol. beta-1,2,3,4,5,6-Hexachlorocyclohexane + H2O <=> beta-2,3,4,5,6-Pentachlorocyclohexanol + Hydrochloric acid (R07669, EC 3.8.1.5). Catalysed by haloalkane dehalogenase: Glaag_2026.
* beta-2,3,4,5,6-Pentachlorocyclohexanol => beta-2,3,5,6-Tetrachloro-1,4-cyclohexanediol. beta-2,3,4,5,6-Pentachlorocyclohexanol + H2O <=> beta-2,3,5,6-Tetrachloro-1,4-cyclohexanediol + Hydrochloric acid (R07670, EC 3.8.1.5). Catalysed by haloalkane dehalogenase: Glaag_2026.
* 2,3,5-Trichlorodienelactone => 2,3,5-Trichloromaleylacetate. 2,3,5-Trichlorodienelactone + H2O <=> 2,3,5-Trichloromaleylacetate (R09136, EC 3.1.1.45). Catalysed by carboxymethylenebutenolidase: Glaag_2784.

Compounds on the reference map, across all species
CO2; Succinate; Catechol; Phenol; Glycolate; Hydroquinone; 2-Hydroxymuconate semialdehyde; Benzene; 4-Chlorophenol; 2-Maleylacetate; 4-Chlorocatechol; Pentachlorophenol; 2,4-Dichlorophenol; Benzene-1,2,4-triol; 3,5-Dichlorocatechol; Tetrachlorohydroquinone; 2-Chloro-cis,cis-muconate; 3-Chloro-cis,cis-muconate; 2,4-Dichlorophenoxyacetate; 2,4-Dichloro-cis,cis-muconate; cis-1,2-Dihydrobenzene-1,2-diol; cis-4-Carboxymethylenebut-2-en-4-olide; 2-Chloro-2,5-dihydro-5-oxofuran-2-acetate; cis-2-Chloro-4-carboxymethylenebut-2-en-1,4-olide; trans-2-Chloro-4-carboxymethylenebut-2-en-1,4-olide; 3-Chlorocatechol; 6-Chlorobenzene-1,2,4-triol; 2-Chloromaleylacetate; 1,2,4-Trichlorobenzene; gamma-Pentachlorocyclohexene; 1,3,4,6-Tetrachloro-1,4-cyclohexadiene; 2,4,5-Trichloro-2,5-cyclohexadiene-1-ol; 2,5-Dichloro-2,5-cyclohexadiene-1,4-diol; 2,5-Dichlorohydroquinone; Chlorohydroquinone; 2,5-Dichlorophenol; cis,cis-4-Hydroxymuconic semialdehyde; Chloroacetic acid; beta-1,2,3,4,5,6-Hexachlorocyclohexane; delta-3,4,5,6-Tetrachlorocyclohexene; Chlorobenzene; Lindane; 4-Chlorophenoxyacetate; 5-Chloro-2-hydroxymuconic semialdehyde; Protoanemonin; cis-Acetylacrylate; 1,4-Dichlorobenzene; 3,6-Dichloro-cis-1,2-dihydroxycyclohexa-3,5-diene; 3,6-Dichlorocatechol; 2,5-Dichloro-cis,cis-muconate; 2,6-Dichlorophenol; 2,6-Dichlorohydroquinone; 2,4,6-Trichlorophenol; 2,3,6-Trichlorohydroquinone; 2,4,5-Trichlorophenoxyacetic acid; 2,4,5-Trichlorophenol; 5-Chloro-1,2,4-trihydroxybenzene; 2-Hydroxy-1,4-benzoquinone; 5,6-Dichloro-1,3-cyclohexadiene; 3,4,6-Trichlorocatechol; 3,4,6-Trichloro-cis-1,2-dihydroxycyclohexa-3,5-diene; 2,3,5-Trichloro-cis,cis-muconate; 2,5-Dichloro-carboxymethylenebut-2-en-4-olide; 2,5-Dichloro-4-oxohex-2-enedioate; 2-Chloro-3-oxoadipate; 3-Chloro-cis-1,2-dihydroxycyclohexa-3,5-diene; trans-4-Carboxymethylenebut-2-en-4-olide; 2,4-Dichloroaniline; 4-Chloroaniline; beta-2,3,4,5,6-Pentachlorocyclohexanol; beta-2,3,5,6-Tetrachloro-1,4-cyclohexanediol; 3-Chloro-2-hydroxymuconic semialdehyde; 1,2,3,4-Tetrachlorobenzene; cis-Chlorobenzene dihydrodiol; Tetrachlorocatechol; Tetrachloro-cis,cis-muconate; 2,3,5-Trichlorodienelactone; 2,3,5-Trichloromaleylacetate; 2,4-Dichloro-3-oxoadipate; Chloranil; 2,6-Dichloro-p-benzoquinone; 2,5-Dichloro-p-benzoquinone; 5-Chloro-2-hydroxy-p-benzoquinone

Related pathways
* Citrate cycle (TCA cycle); Benzoate degradation; Glyoxylate and dicarboxylate metabolism
